753.27 (emmamglass/Bacterial_Pathogens_GENRE_Database): Purine metabolism
Organism: Pasteurella canis
85 reactions and 99 genes.
The model file names no subsystems; reactions are grouped by the subsystem or pathway that their identifiers have in BiGG, VMH, KEGG or MetaCyc, so a group may be only a fragment of its pathway.
The model names genes by KEGG entries, such as pmp:Pmu_07670. These are probably homologs, not this organism's own genes.

1. Glutamine Ribosylpyrophosphate 5-Phosphate Amidotransferase (rxn28100_c), EC 2.4.2.14
   H2O + L-Glutamine + PRPP => PPi + L-Glutamate + H+ + 5-Phosphoribosylamine  (cytosol)
   Genes: pmp:Pmu_07670 or chel:AL346_16425

2. Phosphoribosylglycinamide Synthetase (rxn27916_c), EC 6.3.4.13
   ATP + Glycine + 5-Phosphoribosylamine => ADP + Phosphate + H+ + GAR  (cytosol)
   Genes: pdag:4362423_00429

3. Phosphoribosylglycinamide Formyltransferase (rxn32750_c), EC 2.1.2.2
   10-Formyltetrahydrofolate + GAR <=> H+ + Tetrahydrofolate + N-Formyl-GAR  (cytosol)
   Genes: pdag:4362423_01346 or pdag:4362423_00042

4. 10-Formyltetrahydrofolate:5'-phosphoribosyl-5-amino-4- (rxn27692_c), EC 2.1.2.3
   10-Formyltetrahydrofolate + AICAR <=> FAICAR + Tetrahydrofolate  (cytosol)
   Genes: pdag:4362423_00428

5. IMP 1,2-hydrolase (decyclizing) (rxn30710_c), EC 2.1.2.3, 3.5.4.10
   FAICAR => H2O + IMP  (cytosol)
   Genes: pdag:4362423_00428

6. 5'-AMP nucleotidase (rxn30907_c), EC 3.1.3.5, 3.1.3.99
   IMP + H2O <=> Inosine + Phosphate  (cytosol)
   Genes: bih:BIP78_1623 or pdag:4362423_01418 or vig:BKP57_13970 or pmu:PM1545 or pdag:4362423_02114 or pmu:PM1612

7. Inosinase (rxn37600_c), EC 3.2.2.1, 3.2.2.2
   H2O + Inosine <=> HYXN + beta-D-Ribofuranose  (cytosol)
   Genes: pdag:4362423_01923

8. Inosine:Phosphate Alpha-D-Ribosyltransferase (rxn01358_c), EC 2.4.2.1, 2.4.2.15
   HYXN + Ribose 1-phosphate => Phosphate + Inosine  (cytosol)
   Genes: pdag:4362423_01596

9. Deoxyinosine:orthophosphate ribosyltransferase (rxn01985_c), EC 2.4.2.1, 2.4.2.4
   HYXN + deoxyribose-1-phosphate => Deoxyinosine + Phosphate  (cytosol)
   Genes: pdag:4362423_01596

10. Hypoxanthine Phosphoribosyltransferase (rxn32969_c), EC 2.4.2.8
   PRPP + HYXN => PPi + H+ + IMP  (cytosol)
   Genes: pmu:PM0121

11. ADENYLOSUCCINATE-SYNTHASE-RXN (rxn27686_c), EC 6.3.4.4
   GTP + L-Aspartate + IMP => Adenylosuccinate + Phosphate + GDP + 2 H+  (cytosol)
   Genes: pdag:4362423_01293

12. 6-N-(1,2-dicarboxyethyl)AMP AMP-lyase (rxn27708_c), EC 4.3.2.2
   Adenylosuccinate <=> AMP + Fumarate  (cytosol)
   Genes: psts:E05_36400 or pmu:PM1851

13. 6-N-(1,2-Dicarboxyethyl)Amp Amp-Lyase (rxn35698_c), EC 4.3.2.2
   SAICAR <=> Fumarate + AICAR  (cytosol)
   Genes: psts:E05_36400 or pmu:PM1851

14. IMP dehydrogenase (rxn27944_c), EC 1.1.1.205
   H2O + NAD + IMP <=> NADH + H+ + XMP  (cytosol)
   Genes: mgra:A4G16_03970

15. Xanthosine 5'-Phosphate Phosphohydrolase (rxn33762_c), EC 3.1.3.5
   XMP + H2O => Xanthosine + Phosphate  (cytosol)
   Genes: bih:BIP78_1623 or pdag:4362423_01418 or vig:BKP57_13970 or pmu:PM1545 or pdag:4362423_02114 or pmu:PM1612

16. RXN0-363 (rxn32246_c), EC 3.2.2.1, 3.2.2.8
   H2O + Xanthosine <=> D-Ribose + XAN  (cytosol)
   Genes: pdag:4362423_01923

17. Xmp:Pyrophosphate Phosphoribosyltransferase (rxn33365_c), EC 2.4.2.22, 2.4.2.8
   XAN + PRPP => PPi + H+ + XMP  (cytosol)
   Genes: pdag:4362423_01920 or pmu:PM0121

18. Gmp Synthetase (rxn27919_c), EC 6.3.4.1, 6.3.5.2
   ATP + NH3 + XMP => PPi + AMP + 3 H+ + GMP  (cytosol)
   Genes: pdag:4362423_00274

19. 5'-AMP nucleotidase (rxn30908_c), EC 3.1.3.5
   GMP + H2O <=> Guanosine + Phosphate  (cytosol)
   Genes: bih:BIP78_1623 or pdag:4362423_01418 or vig:BKP57_13970 or pmu:PM1545 or pdag:4362423_02114 or pmu:PM1612

20. Guanosine ribohydrolase (rxn15229_c), EC 3.2.2.1
   H2O + Guanosine <=> Guanine + beta-D-Ribofuranose  (cytosol)
   Genes: pdag:4362423_01923

21. Diphosphate 5-Phospho-Alpha-D-Ribosyltransferase (rxn32386_c), EC 2.4.2.22, 2.4.2.7, 2.4.2.8
   PRPP + Guanine => PPi + H+ + GMP  (cytosol)
   Genes: pdag:4362423_00498 or pdag:4362423_01920 or syf:Synpcc7942_2454 or pmu:PM0121

22. Guanylate Kinase (rxn32176_c), EC 2.7.4.8
   ATP + H+ + GMP <=> GDP + ADP  (cytosol)
   Genes: pdag:4362423_01272

23. Deoxyguanosine:orthophosphate ribosyltransferase (rxn01446_c), EC 2.4.2.1, 2.4.2.4
   deoxyribose-1-phosphate + Guanine => Phosphate + Deoxyguanosine  (cytosol)
   Genes: pdag:4362423_01596

24. dGTP triphosphohydrolase (rxn01352_c), EC 3.1.5.1
   H2O + dGTP <=> Deoxyguanosine + H+ + Triphosphate  (cytosol)
   Genes: pul:NT08PM_0380

25. Purine Nucleoside Phosphorylase (rxn30189_c), EC 2.4.2.1, 2.4.2.15
   Guanine + Ribose 1-phosphate => Phosphate + Guanosine  (cytosol)
   Genes: pdag:4362423_01596

26. N-Ribosyladenine Ribohydrolase (rxn37586_c), EC 3.2.2.1, 3.2.2.7
   H2O + Adenosine <=> Adenine + beta-D-Ribofuranose  (cytosol)
   Genes: pdag:4362423_01923

27. ADENPRIBOSYLTRAN-RXN (rxn38024_c), EC 2.4.2.7, 2.4.2.8
   Adenine + PRPP => PPi + AMP + H+  (cytosol)
   Genes: pdag:4362423_00498 or syf:Synpcc7942_2454 or pmu:PM0121

28. Purine Nucleoside Phosphorylase (rxn30188_c), EC 2.4.2.1
   Phosphate + Adenosine <=> Adenine + Ribose 1-phosphate  (cytosol)
   Genes: pdag:4362423_01596

29. Deoxyadenosine:orthophosphate ribosyltransferase (rxn01859_c), EC 2.4.2.1
   Adenine + deoxyribose-1-phosphate => Phosphate + Deoxyadenosine  (cytosol)
   Genes: pdag:4362423_01596

30. Amp Phosphoribohydrolase (rxn15018_c), EC 3.2.2.4
   H2O + AMP <=> alpha-D-Ribose 5-phosphate + Adenine  (cytosol)
   Genes: pmu:PM0475

31. Xanthosine:Orthophosphate Ribosyltransferase (rxn33382_c), EC 2.4.2.-, 2.4.2.1
   XAN + Ribose 1-phosphate => Phosphate + Xanthosine  (cytosol)
   Genes: pdag:4362423_01596

32. GMP synthase (rxn38134_c), EC 6.3.5.2
   H2O + ATP + L-Glutamine + XMP => PPi + AMP + L-Glutamate + 3 H+ + GMP  (cytosol)
   Genes: pdag:4362423_00274

33. Phosphoribosylformylglycinamidine Synthase (rxn32174_c), EC 6.3.5.3
   H2O + ATP + L-Glutamine + N-Formyl-GAR => ADP + Phosphate + L-Glutamate + H+ + 5'-Phosphoribosylformylglycinamidine  (cytosol)
   Genes: pdag:4362423_01230

34. Phosphoribosylformylglycinamidine Cyclo-Ligase (rxn32851_c), EC 6.3.3.1
   5'-Phosphoribosylformylglycinamidine + ATP <=> AIR + ADP + Phosphate + H+  (cytosol)
   Genes: pul:NT08PM_1372

35. 5-Amino-1-(5-Phospho-D-Ribosyl)Imidazole:Carbon-Dioxide Ligase (Adp-Forming) (rxn05114_c), EC 6.3.4.18
   ATP + H2CO3 + AIR => 5-phosphoribosyl-5-carboxyaminoimidazole + ADP + Phosphate + 2 H+  (cytosol)
   Genes: pdag:4362423_00758

36. 3.6.4.9-RXN (rxn38233_c), EC 3.6.1.15, 3.6.1.3, 3.6.1.5
   ATP + H2O => ADP + Phosphate + H+  (cytosol)
   Genes: pdag:4362423_00050 or gps:C427_1952 or bapi:BBC0122_006070 or pmu:PM1285 or mmet:MCMEM_1083 or gms:SOIL9_02260

37. 2'-Deoxyadenosine 5'-monophosphate phosphohydrolase (rxn33474_c), EC 3.1.3.5
   dAMP + H2O => Deoxyadenosine + Phosphate  (cytosol)
   Genes: pdag:4362423_00968 or bih:BIP78_1623 or pdag:4362423_01418 or vig:BKP57_13970 or pmu:PM1545 or pdag:4362423_02114 or pmu:PM1612

38. Deoxyadenosine 5'-Triphosphate:Dna Deoxynucleotidyltransferase (Dna-Directed) (rxn05816_c), EC 2.7.7.7
   PPi => dATP  (cytosol)
   Genes: spsy:AZE41_15350 or pdag:4362423_01472 or dru:Desru_0094 or pul:NT08PM_1230 or pmu:PM0822 or pdag:4362423_00179 or pul:NT08PM_0952 or pdag:4362423_01333 or sat:SYN_00163 or mesp:C1M53_11155 or pul:NT08PM_0274 or rrd:RradSPS_0202 or pdag:4362423_02091 or sti:Sthe_0940 or pdag:4362423_00002 or rrs:RoseRS_1899 or aef:GEV26_02415 or tbm:BK010_02835

39. Dadp Phosphotransferase (rxn31847_c), EC 2.7.4.6
   ATP + dADP <=> ADP + dATP  (cytosol)
   Genes: pul:NT08PM_0198

40. dATP:pyruvate 2-O-phosphotransferase (rxn35439_c), EC 2.7.1.40
   Phosphoenolpyruvate + H+ + dADP <=> Pyruvate + dATP  (cytosol)
   Genes: pdag:4362423_00790

41. GTP:pyruvate 2-O-phosphotransferase (rxn35442_c), EC 2.7.1.40
   GDP + Phosphoenolpyruvate + H+ <=> Pyruvate + GTP  (cytosol)
   Genes: pdag:4362423_00790

42. dATP:pyruvate O2-phosphotransferase (rxn35430_c), EC 2.7.1.40
   Phosphoenolpyruvate + H+ + dGDP <=> Pyruvate + dGTP  (cytosol)
   Genes: pdag:4362423_00790

43. Dgdp Phosphotransferase (rxn33383_c), EC 2.7.4.6
   ATP + dGDP <=> ADP + dGTP  (cytosol)
   Genes: pul:NT08PM_0198

44. 2'-Deoxyguanosine 5'-triphosphate diphosphohydrolase (rxn32974_c), EC 3.6.1.-, 3.6.1.19
   H2O + dGTP => PPi + 2 H+ + dGMP  (cytosol)
   Genes: cst:CLOST_0588 or pdag:4362423_01458

45. 2'-Deoxyguanosine 5'-monophosphate phosphohydrolase (rxn32378_c), EC 3.1.3.5
   dGMP + H2O => Deoxyguanosine + Phosphate  (cytosol)
   Genes: pdag:4362423_00968 or bih:BIP78_1623 or pdag:4362423_01418 or vig:BKP57_13970 or pmu:PM1545 or pdag:4362423_02114 or pmu:PM1612

46. Dgmp Phosphotransferase (rxn32939_c), EC 2.7.4.12, 2.7.4.8
   ATP + H+ + dGMP <=> dGDP + ADP  (cytosol)
   Genes: pdag:4362423_01272

47. 2'-Deoxyguanosine 5'-diphosphate:oxidized-thioredoxin (rxn30429_c), EC 1.17.4.1
   GDP + trdrd <=> H2O + dGDP + trdox  (cytosol)
   Genes: pmu:PM0719 or mev:Metev_0772 or pul:NT08PM_0554

48. 2'-Deoxyadenosine 5'-diphosphate:oxidized-thioredoxin (rxn30428_c), EC 1.17.4.1
   ADP + trdrd <=> H2O + dADP + trdox  (cytosol)
   Genes: pmu:PM0719 or mev:Metev_0772 or pul:NT08PM_0554

49. Atp:Damp Phosphotransferase (rxn32473_c), EC 2.7.4.11, 2.7.4.3
   ATP + H+ + dAMP <=> ADP + dADP  (cytosol)
   Genes: pdag:4362423_00896

50. Deoxyguanosine 5'-Triphosphate:Dna Deoxynucleotidyltransferase (Dna-Directed) (rxn05817_c), EC 2.7.7.7
   PPi => dGTP  (cytosol)
   Genes: spsy:AZE41_15350 or pdag:4362423_01472 or dru:Desru_0094 or pul:NT08PM_1230 or pmu:PM0822 or pdag:4362423_00179 or pul:NT08PM_0952 or pdag:4362423_01333 or sat:SYN_00163 or mesp:C1M53_11155 or pul:NT08PM_0274 or rrd:RradSPS_0202 or pdag:4362423_02091 or sti:Sthe_0940 or pdag:4362423_00002 or rrs:RoseRS_1899 or aef:GEV26_02415 or tbm:BK010_02835

51. 5'-Nucleotidase (rxn31973_c), EC 3.1.3.5
   AMP + H2O => Adenosine + Phosphate  (cytosol)
   Genes: bih:BIP78_1623 or pdag:4362423_01418 or vig:BKP57_13970 or pmu:PM1545 or pdag:4362423_02114 or pmu:PM1612

52. 1-(5'-Phosphoribosyl)-5-Amino-4-Imidazolecarboxamide:Pyrophosphate Phosphoribosyltransferase (rxn03039_c), EC 2.4.2.7
   5-Amino-4-imidazolecarboxyamide + PRPP => AICAR + PPi + H+  (cytosol)
   Genes: pdag:4362423_00498 or syf:Synpcc7942_2454

53. 2',3'-Cyclic GMP 3'-nucleotidohydrolase (rxn19339_c), EC 3.1.4.16
   2',3'-Cyclic GMP + H2O <=> Gp + H+  (cytosol)
   Genes: pdag:4362423_01372 or vig:BKP57_13970

54. 3'-nucleotidase (GMP) (rxn17765_c), EC 3.1.3.6
   H2O + Gp => Phosphate + Guanosine  (cytosol)
   Genes: pdag:4362423_01372 or vig:BKP57_13970

55. 2',3'-Cyclic AMP 3'-nucleotidohydrolase (rxn19338_c), EC 3.1.4.16
   2',3'-Cyclic AMP + H2O <=> 3'-AMP + H+  (cytosol)
   Genes: pdag:4362423_01372 or vig:BKP57_13970

56. 3'-Adenosine monophosphate phosphohydrolase (rxn17763_c), EC 3.1.3.6
   H2O + 3'-AMP => Phosphate + Adenosine  (cytosol)
   Genes: pdag:4362423_01372 or vig:BKP57_13970

57. Sulfate Adenylyltransferase (rxn33490_c), EC 2.7.7.4
   APS + PPi => Sulfate + ATP  (cytosol)
   Genes: trb:HB776_07385 or bju:BJ6T_83700 or ehd:ERCIPSTX3056_607 or lug:FPZ22_04235 or cur:cu1742 or ksc:CD178_02331 or gbm:Gbem_1629

58. Adenylylsulfate Kinase (rxn27688_c), EC 2.7.1.25
   ATP + APS <=> 3-phosphoadenylylsulfate + ADP + H+  (cytosol)
   Genes: trb:HB776_07385 or bju:BJ6T_83700 or lug:FPZ22_04235 or ksc:CD178_02331

59. Adenylate Cyclase, Nucleus (rxn35429_c), EC 4.6.1.1
   ATP => PPi + H+ + cAMP  (cytosol)
   Genes: dfe:Dfer_0962 or msl:Msil_1887 or eak:EKH55_3793 or len:LEP3755_10520 or pmu:PM1811 or pser:ABRG53_f005 or arp:NIES39_E02730 or lep:Lepto7376_4199

60. Adenosine 3',5'-Phosphate 5'-Nucleotidohydrolase, Nucleus (rxn35432_c), EC 3.1.4.17, 3.1.4.53
   cAMP + H2O => AMP + H+  (cytosol)
   Genes: pul:NT08PM_0208

61. Guanylate Cyclase, Nucleus (rxn35443_c), EC 4.6.1.1, 4.6.1.2
   GTP => cGMP + PPi + H+  (cytosol)
   Genes: dfe:Dfer_0962 or msl:Msil_1887 or eak:EKH55_3793 or len:LEP3755_10520 or pmu:PM1811 or pser:ABRG53_f005 or arp:NIES39_E02730 or lep:Lepto7376_4199

62. 5-carboxyamino-1-(5-phospho-D-ribosyl)imidazole carboxymutase (rxn05115_c), EC 5.4.99.18
   5'-Phosphoribosyl-4-carboxy-5-aminoimidazole => 5-phosphoribosyl-5-carboxyaminoimidazole + H+  (cytosol)
   Genes: pmu:PM0619

63. Adp-Ribose Pyrophosphatase (rxn28560_c), EC 3.6.1.-, 3.6.1.13, 3.6.1.21
   ADPribose + H2O => AMP + 2 H+ + ribose-5-phosphate  (cytosol)
   Genes: bpb:bpr_I0584 or tpar:AV541_08055 or pdag:4362423_00256 or pdag:4362423_01729

64. Polyribonucleotide:Phosphate Guanylyltransferase (rxn05844_c), EC 2.7.7.8
   Phosphate => GDP  (cytosol)
   Genes: pdag:4362423_00336

65. Polyribonucleotide:Phosphate Adenylyltransferase (rxn05842_c), EC 2.7.7.8
   Phosphate => ADP  (cytosol)
   Genes: pdag:4362423_00336

66. AMP polynucleotidylexotransferase (rxn38266_c), EC 2.7.7.19, 2.7.7.48, 2.7.7.6
   PPi => ATP  (cytosol)
   Genes: pdag:4362423_01890 or coo:CCU_27490 or pmv:PMCN06_2034 or pmu:PM1736 or pmu:PM0921

67. Gtp:Rna Guanylyltransferase (Dna-Directed) (rxn05846_c), EC 2.7.7.48, 2.7.7.6
   PPi => GTP  (cytosol)
   Genes: pdag:4362423_01890 or coo:CCU_27490 or pmv:PMCN06_2034 or pmu:PM1736 or pmu:PM0921

68. ATP:IDP phosphotransferase (rxn33573_c), EC 2.7.4.6
   ATP + IDP <=> ADP + ITP  (cytosol)
   Genes: pul:NT08PM_0198

69. Inosine 5'-triphosphate pyrophosphohydrolase (rxn32148_c), EC 3.6.1.-, 3.6.1.19, 3.6.1.8
   H2O + ITP => PPi + 2 H+ + IMP  (cytosol)
   Genes: cst:CLOST_0588 or pmu:PM1285 or pdag:4362423_01458

70. ATP:ADP phosphatransferase (rxn14393_c)
   =>
   Genes: pul:NT08PM_0198 Closed in the default model.

71. Gdp Phosphotransferase (rxn33024_c), EC 2.7.4.6
   ATP + GDP <=> ADP + GTP  (cytosol)
   Genes: pul:NT08PM_0198

72. Atp:Didp Phosphotransferase (rxn02517_c), EC 2.7.4.6
   dIDP + ATP <=> dITP + ADP  (cytosol)
   Genes: pul:NT08PM_0198

73. 2'-Deoxyinosine-5'-triphosphate pyrophosphohydrolase (rxn02518_c), EC 3.6.1.-, 3.6.1.19
   H2O + dITP => dIMP + PPi + 2 H+  (cytosol)
   Genes: cst:CLOST_0588 or pdag:4362423_01458

74. APS:ATP adenylyltransferase (rxn35431_c), EC 2.7.7.53
   ATP + APS => Sulfate + H+ + AppppA  (cytosol)
   Genes: pfi:PFC_04760

75. Bis(5'-Nucleosyl)-Tetraphosphatase (Symmetrical) (rxn35438_c), EC 3.6.1.41
   AppppA + H2O <=> 2 ADP  (cytosol)
   Genes: pdag:4362423_02098

76. ADP:ATP adenylyltransferase (rxn35428_c), EC 2.7.7.53
   ATP + ADP => Phosphate + H+ + AppppA  (cytosol)
   Genes: pfi:PFC_04760

77. XTP pyrophosphohydrolase (rxn01962_c), EC 3.6.1.-, 3.6.1.19, 3.6.1.66
   XTP + H2O => PPi + 2 H+ + XMP  (cytosol)
   Genes: cst:CLOST_0588 or pdag:4362423_01458

78. GTP diphosphohydrolase (diphosphate-forming) (rxn33568_c), EC 3.6.1.19, 3.6.1.8
   H2O + GTP => PPi + 2 H+ + GMP  (cytosol)
   Genes: cst:CLOST_0588 or pmu:PM1285 or pdag:4362423_01458

79. Gtp Diphosphokinase (rxn33193_c), EC 2.7.6.5
   ATP + GTP <=> AMP + 2 H+ + Guanosine 5'-triphosphate,3'-diphosphate  (cytosol)
   Genes: pmu:PM0920 or pmv:PMCN06_1507

80. Guanosine-5'-Triphosphate,3'-Diphosphate Pyrophosphatase (rxn33412_c), EC 3.6.1.11, 3.6.1.40
   Guanosine 5'-triphosphate,3'-diphosphate + H2O => Guanosine 3',5'-bis(diphosphate) + Phosphate + H+  (cytosol)
   Genes: pmu:PM1807 or tav:G4V39_10830 or cthi:THC_1650

81. Guanosine-3',5'-bis(diphosphate) 3'-pyrophosphohydrolase (rxn33062_c), EC 3.1.7.2
   H2O + Guanosine 3',5'-bis(diphosphate) => PPi + GDP  (cytosol)
   Genes: pmu:PM0920

82. Urate,Nadh:Oxygen Oxidoreductase (5-Hydroxyisourate Forming) (rxn16356_c), EC 1.14.13.113
   Urate + NADH + O2 + H+ => 5-Hydroxyisourate + H2O + NAD  (cytosol)
   Genes: kgy:EHF36_08190

83. ATP Pyrophosphatase (rxn33891_c), EC 3.6.1.8
   H2O + ATP => PPi + AMP + 2 H+  (cytosol)
   Genes: pmu:PM1285

84. Adenylokinase (rxn27685_c), EC 2.7.4.3
   ATP + AMP + H+ <=> 2 ADP  (cytosol)
   Genes: pdag:4362423_00896

85. Phosphoribosylaminoimidazole-Succinocarboxamide Synthetase (rxn37546_c), EC 6.3.2.6
   ATP + L-Aspartate + 5'-Phosphoribosyl-4-carboxy-5-aminoimidazole => ADP + Phosphate + 2 H+ + SAICAR  (cytosol)
   Genes: pdag:4362423_00469

Genes: pmp:Pmu_07670, chel:AL346_16425, pdag:4362423_00050, gps:C427_1952, bapi:BBC0122_006070, pmu:PM1285, mmet:MCMEM_1083, gms:SOIL9_02260, pdag:4362423_00968, bih:BIP78_1623, pdag:4362423_01418, vig:BKP57_13970, pmu:PM1545, pdag:4362423_02114, pmu:PM1612, spsy:AZE41_15350, pdag:4362423_01472, dru:Desru_0094, pul:NT08PM_1230, pmu:PM0822, pdag:4362423_00179, pul:NT08PM_0952, pdag:4362423_01333, sat:SYN_00163, mesp:C1M53_11155, pul:NT08PM_0274, rrd:RradSPS_0202, pdag:4362423_02091, sti:Sthe_0940, pdag:4362423_00002, rrs:RoseRS_1899, aef:GEV26_02415, tbm:BK010_02835, pul:NT08PM_0208, pdag:4362423_00498, syf:Synpcc7942_2454, pmu:PM0121, pdag:4362423_01920, pdag:4362423_01372, pdag:4362423_02098, trb:HB776_07385, bju:BJ6T_83700, ehd:ERCIPSTX3056_607, lug:FPZ22_04235, cur:cu1742, ksc:CD178_02331, gbm:Gbem_1629, dfe:Dfer_0962, msl:Msil_1887, eak:EKH55_3793, len:LEP3755_10520, pmu:PM1811, pser:ABRG53_f005, arp:NIES39_E02730, lep:Lepto7376_4199, pdag:4362423_01272, pmu:PM0619, bpb:bpr_I0584, tpar:AV541_08055, pdag:4362423_00256, pdag:4362423_01729, pul:NT08PM_1372, pmu:PM1807, tav:G4V39_10830, cthi:THC_1650, pdag:4362423_00336, pdag:4362423_01890, coo:CCU_27490, pmv:PMCN06_2034, pmu:PM1736, pmu:PM0921, pmu:PM0719, mev:Metev_0772, pul:NT08PM_0554, pul:NT08PM_0198, pdag:4362423_01346, pdag:4362423_00042, pdag:4362423_01596, pdag:4362423_00790, pdag:4362423_00429, pdag:4362423_00758, pdag:4362423_01293, pfi:PFC_04760, cst:CLOST_0588, pdag:4362423_01458, pmu:PM0920, pmv:PMCN06_1507, pdag:4362423_01923, psts:E05_36400, pmu:PM1851, kgy:EHF36_08190, pul:NT08PM_0380, mgra:A4G16_03970, pdag:4362423_00428, pmu:PM0475, pdag:4362423_00896, pdag:4362423_00469, pdag:4362423_01230, pdag:4362423_00274